Organism: Selaginella moellendorffii
Source: MapMan bin assignment (PLAZA 5.0)

Genes assigned to this bin (1):
- SMO134G0021

MapMan bin: Vesicle trafficking > Golgi-ER retrograde trafficking > Coat protein I (COPI) coatomer machinery > coat protein complex > cargo adaptor F-subcomplex > subunit delta
Identifier: 22.2.1.1.4.3
Parent bin: Vesicle trafficking > Golgi-ER retrograde trafficking > Coat protein I (COPI) coatomer machinery > coat protein complex > cargo adaptor F-subcomplex
